GDP-L-fucose biosynthesis via de novo pathway in Paraburkholderia dioscoreae

Class: Nucleotide-sugar biosynthesis. Proteins placed by automatic annotation (unreviewed entries).

Sub-pathway: GDP-L-fucose from GDP-alpha-D-mannose
Step 2 of 2: GDP-L-fucose synthase (EC 1.1.1.271). Genes: fcl (PDMSB3_0696, A0A5Q4ZIQ3), fcl (PDMSB3_1359, A0A5Q4ZTL1)
  GDP-beta-L-fucose + NADP(+) = GDP-4-dehydro-alpha-D-rhamnose + NADPH + H(+) [RHEA:18885]
